S-adenosyl-L-methionine biosynthesis in Trichoderma reesei QM6a

Class: Amino-acid biosynthesis. Proteins placed by automatic annotation (unreviewed entries).

Sub-pathway: S-adenosyl-L-methionine from L-methionine
Step 1 of 1: methionine adenosyltransferase (EC 2.5.1.6). Genes: TRIREDRAFT_46238 (G0RDK7)
  L-methionine + ATP + H2O = S-adenosyl-L-methionine + phosphate + diphosphate [RHEA:21080]

Not placed at a step:
Other members. Genes: TRIREDRAFT_4475 (G0RMD7)
